KEGG_XANTHOXIN_DEHYDROGENASE
Populus trichocarpa, PlantGSEA

xanthoxin dehydrogenase

Genes (1):
Potri.001G024300
